Pathway: Thiamine metabolism - Vibrio mediterranei
KEGG pathway vsh00730
Organism: Vibrio mediterranei (Prokaryotes > Bacteria > other Gammaproteobacteria > Vibrio)
Derived from the reference map by orthology, which does not show that the pathway is active here.
Class: Metabolism > Metabolism of cofactors and vitamins

[Thiamine biosynthesis, prokaryotes, AIR (+ DXP/tyrosine) => TMP/TPP (module M00127, complete in this genome)]
Step 1: Sulfur-carrier protein => Adenylyl-[sulfur-carrier protein]. Sulfur-carrier protein + ATP <=> Adenylyl-[sulfur-carrier protein] + Diphosphate (R07459, EC 2.7.7.73). Catalysed by sulfur carrier protein ThiS adenylyltransferase: BSZ05_05980.
Step 2: Adenylyl-[sulfur-carrier protein] => Thiocarboxy-[sulfur-carrier protein]. [Enzyme]-S-sulfanylcysteine + Adenylyl-[sulfur-carrier protein] + Reduced acceptor <=> AMP + Thiocarboxy-[sulfur-carrier protein] + [Enzyme]-cysteine + Acceptor (R07461, EC 2.8.1.4). Catalysed by tRNA uracil 4-sulfurtransferase: BSZ05_10255.
Step 3: New starting compound: L-Tyrosine => Iminoglycine. L-Tyrosine + S-Adenosyl-L-methionine + Reduced acceptor <=> Iminoglycine + 4-Cresol + 5'-Deoxyadenosine + L-Methionine + Acceptor (R10246, EC 4.1.99.19). Catalysed by 2-iminoacetate synthase: BSZ05_05965.
Step 4: 1-Deoxy-D-xylulose 5-phosphate + Iminoglycine + Thiocarboxy-[sulfur-carrier protein] => 2-[(2R,5Z)-2-Carboxy-4-methylthiazol-5(2H)-ylidene]ethyl phosphate. 1-Deoxy-D-xylulose 5-phosphate + Iminoglycine + Thiocarboxy-[sulfur-carrier protein] <=> 2-[(2R,5Z)-2-Carboxy-4-methylthiazol-5(2H)-ylidene]ethyl phosphate + Sulfur-carrier protein + 2 H2O (R10247, EC 2.8.1.10). Catalysed by thiazole synthase: BSZ05_05970.
Step 5: 2-[(2R,5Z)-2-Carboxy-4-methylthiazol-5(2H)-ylidene]ethyl phosphate => 2-(2-Carboxy-4-methylthiazol-5-yl)ethyl phosphate. Reaction R09977. No gene is listed for this step.
Step 6: New starting compound: Aminoimidazole ribotide => 4-Amino-2-methyl-5-(phosphooxymethyl)pyrimidine. Aminoimidazole ribotide + S-Adenosyl-L-methionine <=> 4-Amino-2-methyl-5-(phosphooxymethyl)pyrimidine + 5'-Deoxyadenosine + L-Methionine + Formate + CO (R03472, EC 4.1.99.17). Catalysed by phosphomethylpyrimidine synthase: BSZ05_05990.
Step 7: 4-Amino-2-methyl-5-(phosphooxymethyl)pyrimidine => 4-Amino-5-hydroxymethyl-2-methylpyrimidine diphosphate. ATP + 4-Amino-2-methyl-5-(phosphooxymethyl)pyrimidine <=> ADP + 4-Amino-5-hydroxymethyl-2-methylpyrimidine diphosphate (R04509, EC 2.7.4.7). Catalysed by hydroxymethylpyrimidine/phosphomethylpyrimidine kinase: BSZ05_03045.
Step 8: 4-Amino-5-hydroxymethyl-2-methylpyrimidine diphosphate + 2-(2-Carboxy-4-methylthiazol-5-yl)ethyl phosphate => Thiamin monophosphate. 4-Amino-5-hydroxymethyl-2-methylpyrimidine diphosphate + 2-(2-Carboxy-4-methylthiazol-5-yl)ethyl phosphate <=> Thiamin monophosphate + Diphosphate + CO2 (R10712, EC 2.5.1.3). Catalysed by thiamine-phosphate pyrophosphorylase: BSZ05_05985, BSZ05_26245.
Step 9: Thiamin monophosphate => Thiamin diphosphate. ATP + Thiamin monophosphate <=> ADP + Thiamin diphosphate (R00617, EC 2.7.4.16). Catalysed by thiamine-monophosphate kinase: BSZ05_02250.

[Thiamine salvage pathway, HMP/HET => TMP (module M00899, complete in this genome)]
Step 1: 5-(2-Hydroxyethyl)-4-methylthiazole => 4-Methyl-5-(2-phosphooxyethyl)thiazole. ATP + 5-(2-Hydroxyethyl)-4-methylthiazole <=> ADP + 4-Methyl-5-(2-phosphooxyethyl)thiazole (R04448, EC 2.7.1.50). Catalysed by hydroxyethylthiazole kinase: BSZ05_26240.
Step 2: New starting compound: 4-Amino-5-hydroxymethyl-2-methylpyrimidine => 4-Amino-2-methyl-5-(phosphooxymethyl)pyrimidine. ATP + 4-Amino-5-hydroxymethyl-2-methylpyrimidine <=> ADP + 4-Amino-2-methyl-5-(phosphooxymethyl)pyrimidine (R03471, EC 2.7.1.49). Catalysed by hydroxymethylpyrimidine/phosphomethylpyrimidine kinase: BSZ05_03045.
Step 3: 4-Amino-2-methyl-5-(phosphooxymethyl)pyrimidine => 4-Amino-5-hydroxymethyl-2-methylpyrimidine diphosphate. Reaction R04509 (BSZ05_03045), as in step 7 of module M00127.
Step 4: 4-Amino-5-hydroxymethyl-2-methylpyrimidine diphosphate + 4-Methyl-5-(2-phosphooxyethyl)thiazole => Thiamin monophosphate. 4-Amino-5-hydroxymethyl-2-methylpyrimidine diphosphate + 4-Methyl-5-(2-phosphooxyethyl)thiazole <=> Diphosphate + Thiamin monophosphate (R03223, EC 2.5.1.3). Catalysed by thiamine-phosphate pyrophosphorylase: BSZ05_05985, BSZ05_26245.

[Further reactions]
  Thiamin monophosphate => Thiamine. Thiamin monophosphate + H2O <=> Thiamine + Orthophosphate (R02135, EC 3.1.3.100). Catalysed by ribosome biogenesis GTPase / thiamine phosphate phosphatase: BSZ05_07740, BSZ05_17385.
  Thiamin diphosphate => Thiamin monophosphate. Thiamin diphosphate + H2O <=> Thiamin monophosphate + Orthophosphate (R00615, EC 3.6.1.-). Catalysed by ribosome biogenesis GTPase / thiamine phosphate phosphatase: BSZ05_07740, BSZ05_17385.
  Thiamin diphosphate => Thiamin triphosphate. Thiamin diphosphate + ADP <=> Thiamin triphosphate + AMP (R11319, EC 2.7.4.3). Catalysed by adenylate kinase: BSZ05_02560.
  Thiamine => 4-Amino-5-hydroxymethyl-2-methylpyrimidine + 5-(2-Hydroxyethyl)-4-methylthiazole. Thiamine + H2O <=> 4-Amino-5-hydroxymethyl-2-methylpyrimidine + 5-(2-Hydroxyethyl)-4-methylthiazole + H+ (R02133, EC 3.5.99.2). Catalysed by thiaminase (transcriptional activator TenA): BSZ05_03065.
  4-Amino-5-aminomethyl-2-methylpyrimidine => 4-Amino-5-hydroxymethyl-2-methylpyrimidine. 4-Amino-5-aminomethyl-2-methylpyrimidine + H2O <=> 4-Amino-5-hydroxymethyl-2-methylpyrimidine + Ammonia (R09993, EC 3.5.99.2). Catalysed by thiaminase (transcriptional activator TenA): BSZ05_03065.
  D-Glyceraldehyde 3-phosphate + Pyruvate => 1-Deoxy-D-xylulose 5-phosphate. Pyruvate + D-Glyceraldehyde 3-phosphate <=> 1-Deoxy-D-xylulose 5-phosphate + CO2 (R05636, EC 2.2.1.7). Catalysed by 1-deoxy-D-xylulose-5-phosphate synthase: BSZ05_10230.
  [Enzyme]-cysteine + L-Cysteine => [Enzyme]-S-sulfanylcysteine. [Enzyme]-cysteine + L-Cysteine <=> [Enzyme]-S-sulfanylcysteine + L-Alanine (R07460, EC 2.8.1.7). Catalysed by cysteine desulfurase: BSZ05_03185.

[Modules complete in this genome]
  Thiamine biosynthesis, prokaryotes, AIR (+ DXP/tyrosine) => TMP/TPP (M00127)
  Thiamine salvage pathway, HMP/HET => TMP (M00899)
